Ommochrome biosynthesis in Glossina austeni

Class: Pigment biosynthesis. Proteins placed by automatic annotation (unreviewed entries).

Member: tryptophan 2,3-dioxygenase (EC 1.13.11.11). Genes: GAUT034887 (A0A1A9VEK9)
  L-tryptophan + O2 = N-formyl-L-kynurenine [RHEA:24536]
